2079482.3 (emmamglass/ProbioticsAndWomensHealth): Drug metabolism - other enzymes
Organism: Corynebacterium neomassiliense
3 reactions and 4 genes.
The model file names no subsystems; reactions are grouped by the subsystem or pathway that their identifiers have in BiGG, VMH, KEGG or MetaCyc, so a group may be only a fragment of its pathway.
Identifiers like cter:A606_09275 are KEGG genes, often of other species, which seem to stand in for this genome's matching genes.

1. 6-thioinosine 5'-monophosphate:NAD+ oxidoreductase (rxn11768_c), EC 1.1.1.205
   6-Thioinosine 5'-monophosphate + H2O + NAD <=> 6-Thioxanthine 5'-monophosphate + NADH + H+  (cytosol)
   Genes: cter:A606_09275 or cva:CVAR_2286

2. 6-Thioxanthine 5'-Monophosphate:L-Glutamine Amido-Ligase (Amp-Forming) (rxn11772_c), EC 6.3.5.2
   H2O + ATP + L-Glutamine + 6-Thioxanthine 5'-monophosphate <=> 6-Thioguanosine monophosphate + PPi + AMP + L-Glutamate + 3 H+  (cytosol)
   Genes: cva:CVAR_2283

3. 5'-deoxy-5-fluorocytidine aminohydrolase (rxn11749_c), EC 3.5.4.5
   5'-Deoxy-5-fluorocytidine + H2O + H+ <=> Doxifluridine + NH3  (cytosol)
   Genes: dau:Daud_2046